Organism: Avicennia marina
Source: MapMan bin assignment (PLAZA 5.0)

Genes assigned to this bin (2):
- MSTRG.11897
- MSTRG.25705

MapMan bin: Photosynthesis > calvin cycle > phosphoribulokinase
Identifier: 1.2.11
Parent bin: Photosynthesis > calvin cycle
